Organism: Sus scrofa

Inferred computationally, by protein orthology, from the curated human pathway; names of forms and residue numbers follow that pathway's proteins.

Steps (the source gives no order; links and order are inferred where one step's product is used by another):

(1) IL12B dimerizes
Inputs: 2 IL12B
Outputs: 2xIL12B
Takes place in: endoplasmic reticulum lumen
Catalyst: P4HB, protein disulfide isomerase activity (EC 5.3.4.1)
Where:
  2xIL12B = complex of 2 IL12B
Evidence (PubMed): 7527811, 11054122, 25259790, 7843232
Next: step 2

(2) IL12B:IL12B translocates from ER lumen to the extracellular region
Inputs: 2xIL12B [endoplasmic reticulum lumen]
Outputs: 2xIL12B [extracellular region]
Evidence (PubMed): 7527811, 10779781, 15720785
Next: step 6

(3) IL12B is traslocated to the extracellular space
Inputs: IL12B [cytosol]
Outputs: IL12B [extracellular region]
Evidence (PubMed): 20054003
Next: step 6

(4) Interleukin-12 translocates to the extracellular space
Inputs: IL12A:IL12B [late endosome lumen]
Outputs: IL12A:IL12B [extracellular region]
Where:
  IL12A:IL12B = complex of IL12A, IL12B
Evidence (PubMed): 26972013
Next: step 6

(5) IL12RB1:TYK2 binds IL12RB2:JAK2
Inputs: IL12RB1:TYK2 + IL12RB2:JAK2
Outputs: IL12RB1:TYK2:IL12RB2:JAK2
Takes place in: plasma membrane
Where:
  IL12RB1:TYK2 = complex of TYK2, IL12RB1
  IL12RB2:JAK2 = complex of IL12RB2, JAK2
  IL12RB1:TYK2:IL12RB2:JAK2 = complex of IL12RB1:TYK2, IL12RB2:JAK2
Evidence (PubMed): 9038232, 8958964, 8943050
Next: step 6

(6) Interleukin-12 binds Interleukin-12 receptor
Inputs: IL12RB1:TYK2:IL12RB2:JAK2 [plasma membrane] + IL12A:IL12B [extracellular region]
Outputs: IL12A:IL12RB1:TYK2:IL12B:IL12RB2:JAK2 [plasma membrane]
Inhibitors (-): IL12B [extracellular region] | 2xIL12B [extracellular region]
Where:
  IL12A:IL12RB1:TYK2:IL12B:IL12RB2:JAK2 = complex of IL12RB1:TYK2:IL12RB2:JAK2, IL12A:IL12B
Evidence (PubMed): 7527811, 7911493, 1578138, 10779781, 1674604, 10899108, 15720785
Next: step 8, step 7, step 9

(7) IL12 bound to IL12R internalises
Inputs: IL12A:IL12RB1:TYK2:IL12B:IL12RB2:JAK2
Outputs: IL12A:IL12RB1:TYK2:IL12B:IL12RB2:JAK2
Takes place in: plasma membrane
Evidence (PubMed): 7911493, 12893768, 1578138
Next: step 8, step 9

(8) Interleukin-12 dissociates from Interleukin-12 receptor
Inputs: IL12A:IL12RB1:TYK2:IL12B:IL12RB2:JAK2 [plasma membrane]
Outputs: IL12RB1:TYK2:IL12RB2:JAK2 [plasma membrane] + IL12A:IL12B [extracellular region]
Evidence (PubMed): 9498755, 1578138
Next: step 6

(9) JAK2 and TYK2 activation after IL12:IL12R interaction
Inputs: IL12A:IL12RB1:TYK2:IL12B:IL12RB2:JAK2 [plasma membrane] + 2 ATP [cytosol]
Outputs: 2 ADP [cytosol] + IL12A:IL12B:IL12RB1:p-Y-TYK2:IL12RB2:p-JAK2 [plasma membrane]
Catalyst: IL12A:IL12RB1:TYK2:IL12B:IL12RB2:JAK2 [plasma membrane], transmembrane receptor protein tyrosine kinase activity (EC 2.7.10.1)
Where:
  IL12A:IL12B:IL12RB1:p-Y-TYK2:IL12RB2:p-JAK2 = complex of IL12RB2:p-JAK2, IL12A:IL12B, IL12RB1:p-Y-TYK2
  IL12RB2:p-JAK2 = complex of IL12RB2, p-JAK2
  p-JAK2: with phosphorylated residue
  IL12RB1:p-Y-TYK2 = complex of p-Y-TYK2, IL12RB1
  p-Y-TYK2: with O4'-phospho-L-tyrosine
Evidence (PubMed): 18389480, 7638186
Next: step 10

(10) IL12RB2 in IL12A:IL12RB1:p-Y-TYK2:IL12B:IL12RB2:p-JAK2 is phosphorylated
Inputs: IL12A:IL12B:IL12RB1:p-Y-TYK2:IL12RB2:p-JAK2 [plasma membrane] + ATP [cytosol]
Outputs: ADP [cytosol] + IL12A:IL12B:IL12RB1:p-Y800-IL12RB2:p-Y-TYK2:p-JAK2 [plasma membrane]
Catalyst: IL12A:IL12B:IL12RB1:p-Y-TYK2:IL12RB2:p-JAK2 [plasma membrane], transmembrane receptor protein tyrosine kinase activity (EC 2.7.10.1)
Where:
  IL12A:IL12B:IL12RB1:p-Y800-IL12RB2:p-Y-TYK2:p-JAK2 = complex of IL12A:IL12B, IL12RB1:p-Y-TYK2, p-Y800-IL12RB2:p-JAK2
  p-Y800-IL12RB2:p-JAK2 (as a complex) = complex of IL12RB1:JAK1, p-Y800-IL12RB2:p-JAK2
  IL12RB1:JAK1 = complex of JAK1, IL12RB1
  p-Y800-IL12RB2:p-JAK2 = complex of p-JAK2, phospho-IL12RB2
  phospho-IL12RB2: with O4'-phospho-L-tyrosine at 800
Evidence (PubMed): 10415122
Next: step 11

(11) STAT4 binds to IL12RB2 in Interleukin-12 receptor complex
Inputs: IL12A:IL12B:IL12RB1:p-Y800-IL12RB2:p-Y-TYK2:p-JAK2 [plasma membrane] + 2 STAT4 [cytosol]
Outputs: IL12A:IL12B:IL12RB1:p-Y800-IL12RB2:p-Y-TYK2:p-JAK2:2xSTAT4 [plasma membrane]
Where:
  IL12A:IL12B:IL12RB1:p-Y800-IL12RB2:p-Y-TYK2:p-JAK2:2xSTAT4 = complex of IL12A:IL12B:IL12RB1:p-Y800-IL12RB2:p-Y-TYK2:p-JAK2, 2 STAT4
Evidence (PubMed): 10415122

(12) p-Y693-STAT4 dissociates after IL12:IL12R interaction
Inputs: 2xp-Y693-STAT4:IL12A:IL12B:IL12RB1:p-Y800-IL12RB2:p-Y-TYK2:p-JAK2 [plasma membrane]
Outputs: 2 phospho-STAT4 {O4'-phospho-L-tyrosine at 693} [cytosol]
Where:
  2xp-Y693-STAT4:IL12A:IL12B:IL12RB1:p-Y800-IL12RB2:p-Y-TYK2:p-JAK2 = complex of 2 phospho-STAT4 {O4'-phospho-L-tyrosine at 693}, IL12A:IL12B:IL12RB1:p-Y800-IL12RB2:p-Y-TYK2:p-JAK2
Evidence (PubMed): 8943379, 15087447, 7528775
Next: step 13

(13) p-Y693-STAT4 dimerizes
Inputs: 2 phospho-STAT4 {O4'-phospho-L-tyrosine at 693}
Outputs: p-Y693-STAT4 dimer
Takes place in: cytosol
Where:
  p-Y693-STAT4 dimer = complex of 2 phospho-STAT4 {O4'-phospho-L-tyrosine at 693}
Evidence (PubMed): 9890938, 8700208, 8700209
Next: step 14

(14) p-Y693-STAT4 dimer translocates to the nucleus
Inputs: p-Y693-STAT4 dimer [cytosol]
Outputs: p-Y693-STAT4 dimer [nucleoplasm]
Evidence (PubMed): 12893768, 7638186, 15004198, 9890938

(15) IL12A binds IL12B
Inputs: IL12B + IL12A
Outputs: IL12A:IL12B
Takes place in: endoplasmic reticulum lumen
Catalyst: P4HB, protein disulfide isomerase activity (EC 5.3.4.1)
Evidence (PubMed): 2504877, 2204066, 1347984, 15720785, 10899108

Genes (9): IL12A, IL12B, IL12RB1, IL12RB2, JAK1, JAK2, P4HB, STAT4, TYK2

Name of the pathway: Interleukin-12 signaling
Reactome R-SSC-9020591; GO: interleukin-12-mediated signaling pathway (GO:0035722)

Parent pathway: Interleukin-12 family signaling

Evidence (PubMed): 12948519, 12563297